# Thiamine metabolism - Natrarchaeobaculum sulfurireducens AArc-Mg
KEGG pathway nag00730
Organism: Natrarchaeobaculum sulfurireducens AArc-Mg (Prokaryotes > Archaea > Methanobacteriota > Natrarchaeobaculum)
Derived from the reference map by orthology, which does not show that the pathway is active here.
Class: Metabolism > Metabolism of cofactors and vitamins

Thiamine salvage pathway, HMP/HET => TMP (module M00899, complete in this genome):
Step 1: 5-(2-Hydroxyethyl)-4-methylthiazole => 4-Methyl-5-(2-phosphooxyethyl)thiazole. ATP + 5-(2-Hydroxyethyl)-4-methylthiazole <=> ADP + 4-Methyl-5-(2-phosphooxyethyl)thiazole (R04448, EC 2.7.1.50). Catalysed by hydroxyethylthiazole kinase: AArcMg_3519.
Step 2: New starting compound: 4-Amino-5-hydroxymethyl-2-methylpyrimidine => 4-Amino-2-methyl-5-(phosphooxymethyl)pyrimidine. ATP + 4-Amino-5-hydroxymethyl-2-methylpyrimidine <=> ADP + 4-Amino-2-methyl-5-(phosphooxymethyl)pyrimidine (R03471, EC 2.7.1.49). Catalysed by hydroxymethylpyrimidine kinase / phosphomethylpyrimidine kinase / thiamine-phosphate diphosphorylase: AArcMg_3169.
Step 3: 4-Amino-2-methyl-5-(phosphooxymethyl)pyrimidine => 4-Amino-5-hydroxymethyl-2-methylpyrimidine diphosphate. ATP + 4-Amino-2-methyl-5-(phosphooxymethyl)pyrimidine <=> ADP + 4-Amino-5-hydroxymethyl-2-methylpyrimidine diphosphate (R04509, EC 2.7.4.7). Catalysed by hydroxymethylpyrimidine kinase / phosphomethylpyrimidine kinase / thiamine-phosphate diphosphorylase: AArcMg_3169.
Step 4: 4-Amino-5-hydroxymethyl-2-methylpyrimidine diphosphate + 4-Methyl-5-(2-phosphooxyethyl)thiazole => Thiamin monophosphate. 4-Amino-5-hydroxymethyl-2-methylpyrimidine diphosphate + 4-Methyl-5-(2-phosphooxyethyl)thiazole <=> Diphosphate + Thiamin monophosphate (R03223, EC 2.5.1.3). Catalysed by thiamine-phosphate pyrophosphorylase: AArcMg_3518; hydroxymethylpyrimidine kinase / phosphomethylpyrimidine kinase / thiamine-phosphate diphosphorylase: AArcMg_3169.

Thiamine biosynthesis, archaea, AIR (+ NAD+) => TMP/TPP (module M00896, partly present):
Step 1: Glycine + NAD+ => ADP-5-ethyl-4-methylthiazole-2-carboxylate. NAD+ + Glycine + Hydrogen sulfide <=> Nicotinamide + ADP-5-ethyl-4-methylthiazole-2-carboxylate + 3 H2O (R12026, EC 2.4.2.59). Catalysed by sulfide-dependent adenosine diphosphate thiazole synthase: AArcMg_1121.
Step 2: ADP-5-ethyl-4-methylthiazole-2-carboxylate => 2-(2-Carboxy-4-methylthiazol-5-yl)ethyl phosphate. Reaction R10711. No gene is listed for this step.
Step 3: New starting compound: Aminoimidazole ribotide => 4-Amino-2-methyl-5-(phosphooxymethyl)pyrimidine. Reaction R03472. No gene is listed for this step.
Step 4: 4-Amino-2-methyl-5-(phosphooxymethyl)pyrimidine => 4-Amino-5-hydroxymethyl-2-methylpyrimidine diphosphate. Reaction R04509 (AArcMg_3169), as in step 3 of module M00899.
Step 5: 4-Amino-5-hydroxymethyl-2-methylpyrimidine diphosphate + 2-(2-Carboxy-4-methylthiazol-5-yl)ethyl phosphate => Thiamin monophosphate. 4-Amino-5-hydroxymethyl-2-methylpyrimidine diphosphate + 2-(2-Carboxy-4-methylthiazol-5-yl)ethyl phosphate <=> Thiamin monophosphate + Diphosphate + CO2 (R10712, EC 2.5.1.3). Catalysed by thiamine-phosphate pyrophosphorylase: AArcMg_3518; hydroxymethylpyrimidine kinase / phosphomethylpyrimidine kinase / thiamine-phosphate diphosphorylase: AArcMg_3169.
Step 6: Thiamin monophosphate => Thiamin diphosphate. ATP + Thiamin monophosphate <=> ADP + Thiamin diphosphate (R00617, EC 2.7.4.16). Catalysed by thiamine-monophosphate kinase: AArcMg_0389.

Further reactions:
- Adenylyl-[sulfur-carrier protein] => Thiocarboxy-[sulfur-carrier protein]. [Enzyme]-S-sulfanylcysteine + Adenylyl-[sulfur-carrier protein] + Reduced acceptor <=> AMP + Thiocarboxy-[sulfur-carrier protein] + [Enzyme]-cysteine + Acceptor (R07461, EC 2.8.1.4). Catalysed by tRNA uracil 4-sulfurtransferase: AArcMg_1692.
- Thiamin diphosphate => Thiamin monophosphate. Thiamin diphosphate + H2O <=> Thiamin monophosphate + Orthophosphate (R00615, EC 3.6.1.15). Catalysed by nucleoside-triphosphatase: AArcMg_2920.
- Thiamin diphosphate => Thiamin triphosphate. Thiamin diphosphate + ADP <=> Thiamin triphosphate + AMP (R11319, EC 2.7.4.3). Catalysed by adenylate kinase: AArcMg_2378.
- Thiamine => 4-Amino-5-hydroxymethyl-2-methylpyrimidine + 5-(2-Hydroxyethyl)-4-methylthiazole. Thiamine + H2O <=> 4-Amino-5-hydroxymethyl-2-methylpyrimidine + 5-(2-Hydroxyethyl)-4-methylthiazole + H+ (R02133, EC 3.5.99.2). Catalysed by thiaminase (transcriptional activator TenA): AArcMg_2796, AArcMg_2797.
- 4-Amino-5-aminomethyl-2-methylpyrimidine => 4-Amino-5-hydroxymethyl-2-methylpyrimidine. 4-Amino-5-aminomethyl-2-methylpyrimidine + H2O <=> 4-Amino-5-hydroxymethyl-2-methylpyrimidine + Ammonia (R09993, EC 3.5.99.2). Catalysed by thiaminase (transcriptional activator TenA): AArcMg_2796, AArcMg_2797.

Modules complete in this genome:
- Thiamine salvage pathway, HMP/HET => TMP (M00899)
